# Cellular respiration > oxidative phosphorylation > cytochrome c > CCM cytochrome c maturation system (system I) > apocytochrome-heme assembly complex

Organism: Brassica napus
Source: MapMan bin assignment (PLAZA 5.0)

Cellular respiration > oxidative phosphorylation > cytochrome c > CCM cytochrome c maturation system (system I) > apocytochrome-heme assembly complex > component CcmFc (1):
A04p09460

Cellular respiration > oxidative phosphorylation > cytochrome c > CCM cytochrome c maturation system (system I) > apocytochrome-heme assembly complex > component CcmFn (4):
C01p34760, C01p34860, BNapus_Darmor_BZH_scaffold_234p00030, C05p22550

Cellular respiration > oxidative phosphorylation > cytochrome c > CCM cytochrome c maturation system (system I) > apocytochrome-heme assembly complex > component CcmH (4):
- A08p31680
- C05p13350
- A06p11220
- C08p17060

Identifier: 2.4.4.2.3
Parent bin: Cellular respiration > oxidative phosphorylation > cytochrome c > CCM cytochrome c maturation system (system I)
Child terms with annotated genes: Cellular respiration > oxidative phosphorylation > cytochrome c > CCM cytochrome c maturation system (system I) > apocytochrome-heme assembly complex > component CcmFc (1); Cellular respiration > oxidative phosphorylation > cytochrome c > CCM cytochrome c maturation system (system I) > apocytochrome-heme assembly complex > component CcmFn (4); Cellular respiration > oxidative phosphorylation > cytochrome c > CCM cytochrome c maturation system (system I) > apocytochrome-heme assembly complex > component CcmH (4)
